# Viral life cycle - HIV-1 - Dermabacter hominis
KEGG pathway dhm03250
Organism: Dermabacter hominis (Prokaryotes > Bacteria > Actinomycetota > Dermabacter)
Projected from a reference pathway through KEGG orthologs, so not all of it need apply to this organism.
Class: Genetic Information Processing > Information processing in viruses

Genes:
- CYJ49_005360: peptidylprolyl isomerase [K03767; EC 5.2.1.8]
